Organism: Bilifractor porci. Proteins placed by automatic annotation (unreviewed entries).

Sub-pathway: IMP from hypoxanthine
Step 1 of 1: hypoxanthine phosphoribosyltransferase (EC 2.4.2.8). Genes: hpt (FYJ60_04235, A0A7X2TNG9)
  GMP + diphosphate = guanine + 5-phospho-alpha-D-ribose 1-diphosphate [RHEA:25424]
  IMP + diphosphate = hypoxanthine + 5-phospho-alpha-D-ribose 1-diphosphate [RHEA:17973]

Pathway: IMP biosynthesis via salvage pathway (purine metabolism) in Bilifractor porci.
